Organism: Triticum dicoccoides
Source: MapMan bin assignment (PLAZA 5.0)

Genes assigned to this bin (30):
LOC119272223 LOC119277600 LOC119281643 LOC119296757 LOC119297835 LOC119298920 LOC119299487 LOC119307215 LOC119309176 LOC119317560 LOC119322099 LOC119349636 LOC119352232 LOC119368645 TRIDC1AG004300 TRIDC1AG044150 TRIDC1BG050020 TRIDC1BG051100 TRIDC4AG054890 TRIDC4BG057800 TRIDC5AG004670 TRIDC5AG025140 TRIDC5AG073070 TRIDC5BG005040 TRIDC5BG026360
TRIDC5BG051700 TRIDC5BG053740 TRIDC5BG075510 TRIDC6AG046780 TRIDC6BG054450

MapMan bin: Solute transport > carrier-mediated transport > CPA superfamily > CPA-2 family > proton:monovalent cation antiporter (CHX)
Identifier: 24.2.8.2.1
Parent bin: Solute transport > carrier-mediated transport > CPA superfamily > CPA-2 family
